# Metabolism of xenobiotics by cytochrome P450 - Hirundo rustica (Barn swallow)
KEGG pathway hrt00980
Organism: Hirundo rustica (Barn swallow) (Eukaryotes > Animals > Birds > Passeriformes)
Derived from the reference map by orthology, which does not show that the pathway is active here.
Class: Metabolism > Xenobiotics biodegradation and metabolism

[Reactions]
  (1R,2S)-Naphthalene 1,2-oxide => (1R)-Hydroxy-(2R)-glutathionyl-1,2-dihydronaphthalene. (1R,2S)-Naphthalene 1,2-oxide + Glutathione <=> (1R)-Hydroxy-(2R)-glutathionyl-1,2-dihydronaphthalene (R07002, EC 2.5.1.18). Catalysed by glutathione S-transferase: 120749763, 120749913, 120749914, 120749915, 120750046, 120750186, MGST1 (120751780), MGST2 (120753328), 120756126, MGST3 (120756291), 120760619, GSTT2B (120760620), 120762779, 120762843; prostaglandin-H2 D-isomerase / glutathione transferase: HPGDS (120752995); glutathione S-transferase kappa 1: GSTK1 (120749646).
  (1R,2S)-Naphthalene 1,2-oxide => 1,2-Dihydronaphthalene-1,2-diol. (1R,2S)-Naphthalene 1,2-oxide + H2O <=> 1,2-Dihydronaphthalene-1,2-diol (R07013, EC 3.3.2.9). Catalysed by microsomal epoxide hydrolase: 120750675, EPHX1 (120750700).
  1,2-Dihydronaphthalene-1,2-diol => Naphthalene-1,2-diol. 1,2-Dihydronaphthalene-1,2-diol + NADP+ <=> Naphthalene-1,2-diol + NADPH + H+ (R07015, EC 1.3.1.20). Catalysed by dihydrodiol dehydrogenase / D-xylose 1-dehydrogenase (NADP): DHDH (120747713).
  (1S,2R)-Naphthalene 1,2-oxide => (1R)-Glutathionyl-(2R)-hydroxy-1,2-dihydronaphthalene. (1S,2R)-Naphthalene 1,2-oxide + Glutathione <=> (1R)-Glutathionyl-(2R)-hydroxy-1,2-dihydronaphthalene (R07003, EC 2.5.1.18). Catalysed by glutathione S-transferase: 120749763, 120749913, 120749914, 120749915, 120750046, 120750186, MGST1, MGST2, 120756126, MGST3, 120760619, GSTT2B, 120762779, 120762843; prostaglandin-H2 D-isomerase / glutathione transferase: HPGDS; glutathione S-transferase kappa 1: GSTK1.
  (1S,2R)-Naphthalene 1,2-oxide => (1S)-Hydroxy-(2S)-glutathionyl-1,2-dihydronaphthalene. (1S,2R)-Naphthalene 1,2-oxide + Glutathione <=> (1S)-Hydroxy-(2S)-glutathionyl-1,2-dihydronaphthalene (R07004, EC 2.5.1.18). Catalysed by glutathione S-transferase: 120749763, 120749913, 120749914, 120749915, 120750046, 120750186, MGST1, MGST2, 120756126, MGST3, 120760619, GSTT2B, 120762779, 120762843; prostaglandin-H2 D-isomerase / glutathione transferase: HPGDS; glutathione S-transferase kappa 1: GSTK1.
  (1S,2R)-Naphthalene 1,2-oxide => 1,2-Dihydronaphthalene-1,2-diol. (1S,2R)-Naphthalene 1,2-oxide + H2O <=> 1,2-Dihydronaphthalene-1,2-diol (R07014, EC 3.3.2.9). Catalysed by microsomal epoxide hydrolase: 120750675, EPHX1.
  1-Nitronaphthalene-7,8-oxide => 1-Nitro-7-hydroxy-8-glutathionyl-7,8-dihydronaphthalene. 1-Nitronaphthalene-7,8-oxide + Glutathione <=> 1-Nitro-7-hydroxy-8-glutathionyl-7,8-dihydronaphthalene (R07023, EC 2.5.1.18). Catalysed by glutathione S-transferase: 120749763, 120749913, 120749914, 120749915, 120750046, 120750186, MGST1, MGST2, 120756126, MGST3, 120760619, GSTT2B, 120762779, 120762843; prostaglandin-H2 D-isomerase / glutathione transferase: HPGDS; glutathione S-transferase kappa 1: GSTK1.
  1-Nitronaphthalene-7,8-oxide => 1-Nitro-7-glutathionyl-8-hydroxy-7,8-dihydronaphthalene. 1-Nitronaphthalene-7,8-oxide + Glutathione <=> 1-Nitro-7-glutathionyl-8-hydroxy-7,8-dihydronaphthalene (R07024, EC 2.5.1.18). Catalysed by glutathione S-transferase: 120749763, 120749913, 120749914, 120749915, 120750046, 120750186, MGST1, MGST2, 120756126, MGST3, 120760619, GSTT2B, 120762779, 120762843; prostaglandin-H2 D-isomerase / glutathione transferase: HPGDS; glutathione S-transferase kappa 1: GSTK1.
  1-Nitronaphthalene-5,6-oxide => 1-Nitro-5-hydroxy-6-glutathionyl-5,6-dihydronaphthalene. 1-Nitronaphthalene-5,6-oxide + Glutathione <=> 1-Nitro-5-hydroxy-6-glutathionyl-5,6-dihydronaphthalene (R07025, EC 2.5.1.18). Catalysed by glutathione S-transferase: 120749763, 120749913, 120749914, 120749915, 120750046, 120750186, MGST1, MGST2, 120756126, MGST3, 120760619, GSTT2B, 120762779, 120762843; prostaglandin-H2 D-isomerase / glutathione transferase: HPGDS; glutathione S-transferase kappa 1: GSTK1.
  1-Nitronaphthalene-5,6-oxide => 1-Nitro-5-glutathionyl-6-hydroxy-5,6-dihydronaphthalene. 1-Nitronaphthalene-5,6-oxide + Glutathione <=> 1-Nitro-5-glutathionyl-6-hydroxy-5,6-dihydronaphthalene (R07026, EC 2.5.1.18). Catalysed by glutathione S-transferase: 120749763, 120749913, 120749914, 120749915, 120750046, 120750186, MGST1, MGST2, 120756126, MGST3, 120760619, GSTT2B, 120762779, 120762843; prostaglandin-H2 D-isomerase / glutathione transferase: HPGDS; glutathione S-transferase kappa 1: GSTK1.
  1-Nitronaphthalene-5,6-oxide => 1-Nitro-5,6-dihydroxy-dihydronaphthalene. 1-Nitronaphthalene-5,6-oxide + H2O <=> 1-Nitro-5,6-dihydroxy-dihydronaphthalene (R07027, EC 3.3.2.9). Catalysed by microsomal epoxide hydrolase: 120750675, EPHX1.
  Bromobenzene-3,4-oxide => 3,4-Dihydro-3-hydroxy-4-S-glutathionyl bromobenzene. Bromobenzene-3,4-oxide + Glutathione <=> 3,4-Dihydro-3-hydroxy-4-S-glutathionyl bromobenzene (R07069, EC 2.5.1.18). Catalysed by glutathione S-transferase: 120749763, 120749913, 120749914, 120749915, 120750046, 120750186, MGST1, MGST2, 120756126, MGST3, 120760619, GSTT2B, 120762779, 120762843; prostaglandin-H2 D-isomerase / glutathione transferase: HPGDS; glutathione S-transferase kappa 1: GSTK1.
  Bromobenzene-3,4-oxide => Bromobenzene-3,4-dihydrodiol. Bromobenzene-3,4-oxide + H2O <=> Bromobenzene-3,4-dihydrodiol (R07071, EC 3.3.2.9). Catalysed by microsomal epoxide hydrolase: 120750675, EPHX1.
  Bromobenzene-2,3-oxide => 2,3-Dihydro-2-S-glutathionyl-3-hydroxy bromobenzene. Bromobenzene-2,3-oxide + Glutathione <=> 2,3-Dihydro-2-S-glutathionyl-3-hydroxy bromobenzene (R07070, EC 2.5.1.18). Catalysed by glutathione S-transferase: 120749763, 120749913, 120749914, 120749915, 120750046, 120750186, MGST1, MGST2, 120756126, MGST3, 120760619, GSTT2B, 120762779, 120762843; prostaglandin-H2 D-isomerase / glutathione transferase: HPGDS; glutathione S-transferase kappa 1: GSTK1.
  Bromobenzene-2,3-oxide => Bromobenzene-2,3-dihydrodiol. Bromobenzene-2,3-oxide + H2O <=> Bromobenzene-2,3-dihydrodiol (R07072, EC 3.3.2.9). Catalysed by microsomal epoxide hydrolase: 120750675, EPHX1.
  Benzo[a]pyrene => Benzo[a]pyrene-4,5-oxide + Benzo[a]pyrene-9,10-oxide + Benzo[a]pyrene-7,8-oxide. Benzo[a]pyrene + NADPH + Oxygen + H+ <=> Benzo[a]pyrene-9,10-oxide + NADP+ + H2O (R07079, EC 1.14.14.1). Catalysed by cytochrome P450 family 1 subfamily B1: 120749971.
  Benzo[a]pyrene-7,8-oxide => Benzo[a]pyrene-7,8-dihydrodiol. Benzo[a]pyrene-7,8-oxide + H2O <=> Benzo[a]pyrene-7,8-dihydrodiol (R07082, EC 3.3.2.9). Catalysed by microsomal epoxide hydrolase: 120750675, EPHX1.
  Benzo[a]pyrene-7,8-dihydrodiol => 7,8-Dihydro-7-hydroxy-8-S-glutathionyl-benzo[a]pyrene. Benzo[a]pyrene-7,8-dihydrodiol + Glutathione <=> 7,8-Dihydro-7-hydroxy-8-S-glutathionyl-benzo[a]pyrene + H2O (R07084, EC 2.5.1.18). Catalysed by glutathione S-transferase: 120749763, 120749913, 120749914, 120749915, 120750046, 120750186, MGST1, MGST2, 120756126, MGST3, 120760619, GSTT2B, 120762779, 120762843; prostaglandin-H2 D-isomerase / glutathione transferase: HPGDS; glutathione S-transferase kappa 1: GSTK1.
  Benzo[a]pyrene-7,8-dihydrodiol => Benzo[a]pyrene-7,8-dihydrodiol-9,10-oxide. Benzo[a]pyrene-7,8-dihydrodiol + NADPH + Oxygen + H+ <=> Benzo[a]pyrene-7,8-dihydrodiol-9,10-oxide + NADP+ + H2O (R07085, EC 1.14.14.1). Catalysed by cytochrome P450 family 1 subfamily B1: 120749971.
  9-Hydroxybenzo[a]pyrene => 9-Hydroxybenzo[a]pyrene-4,5-oxide. 9-Hydroxybenzo[a]pyrene + NADPH + Oxygen + H+ <=> 9-Hydroxybenzo[a]pyrene-4,5-oxide + NADP+ + H2O (R07087, EC 1.14.14.1). Catalysed by cytochrome P450 family 1 subfamily B1: 120749971.
  Benzo[a]pyrene-4,5-oxide => 4,5-Dihydro-4-hydroxy-5-S-glutathionyl-benzo[a]pyrene. Benzo[a]pyrene-4,5-oxide + Glutathione <=> 4,5-Dihydro-4-hydroxy-5-S-glutathionyl-benzo[a]pyrene (R07083, EC 2.5.1.18). Catalysed by glutathione S-transferase: 120749763, 120749913, 120749914, 120749915, 120750046, 120750186, MGST1, MGST2, 120756126, MGST3, 120760619, GSTT2B, 120762779, 120762843; prostaglandin-H2 D-isomerase / glutathione transferase: HPGDS; glutathione S-transferase kappa 1: GSTK1.
  Benzo[a]pyrene => Benzo[a]pyrene-4,5-oxide + Benzo[a]pyrene-9,10-oxide + Benzo[a]pyrene-7,8-oxide. Benzo[a]pyrene + NADPH + Oxygen + H+ <=> Benzo[a]pyrene-7,8-oxide + NADP+ + H2O (R07080, EC 1.14.14.1). Catalysed by cytochrome P450 family 1 subfamily B1: 120749971.
  Benzo[a]pyrene => Benzo[a]pyrene-4,5-oxide + Benzo[a]pyrene-9,10-oxide + Benzo[a]pyrene-7,8-oxide. Benzo[a]pyrene + NADPH + Oxygen + H+ <=> Benzo[a]pyrene-4,5-oxide + NADP+ + H2O (R07081, EC 1.14.14.1). Catalysed by cytochrome P450 family 1 subfamily B1: 120749971.
  2,2-Dichloroacetaldehyde => S-(2,2-Dichloro-1-hydroxy)ethyl glutathione. 2,2-Dichloroacetaldehyde + Glutathione <=> S-(2,2-Dichloro-1-hydroxy)ethyl glutathione (R07091, EC 2.5.1.18). Catalysed by glutathione S-transferase: 120749763, 120749913, 120749914, 120749915, 120750046, 120750186, MGST1, MGST2, 120756126, MGST3, 120760619, GSTT2B, 120762779, 120762843; prostaglandin-H2 D-isomerase / glutathione transferase: HPGDS; glutathione S-transferase kappa 1: GSTK1.
  1,1-Dichloroethylene epoxide => 2-(S-Glutathionyl)acetyl chloride. 1,1-Dichloroethylene epoxide + Glutathione <=> 2-(S-Glutathionyl)acetyl chloride + Hydrochloric acid (R07092, EC 2.5.1.18). Catalysed by glutathione S-transferase: 120749763, 120749913, 120749914, 120749915, 120750046, 120750186, MGST1, MGST2, 120756126, MGST3, 120760619, GSTT2B, 120762779, 120762843; prostaglandin-H2 D-isomerase / glutathione transferase: HPGDS; glutathione S-transferase kappa 1: GSTK1.
  2-(S-Glutathionyl)acetyl chloride => 2-(S-Glutathionyl)acetyl glutathione. 2-(S-Glutathionyl)acetyl chloride + Glutathione <=> 2-(S-Glutathionyl)acetyl glutathione + Hydrochloric acid (R07094, EC 2.5.1.18). Catalysed by glutathione S-transferase: 120749763, 120749913, 120749914, 120749915, 120750046, 120750186, MGST1, MGST2, 120756126, MGST3, 120760619, GSTT2B, 120762779, 120762843; prostaglandin-H2 D-isomerase / glutathione transferase: HPGDS; glutathione S-transferase kappa 1: GSTK1.
  Chloroacetyl chloride => S-(2-Chloroacetyl)glutathione. Chloroacetyl chloride + Glutathione <=> S-(2-Chloroacetyl)glutathione + Hydrochloric acid (R07093, EC 2.5.1.18). Catalysed by glutathione S-transferase: 120749763, 120749913, 120749914, 120749915, 120750046, 120750186, MGST1, MGST2, 120756126, MGST3, 120760619, GSTT2B, 120762779, 120762843; prostaglandin-H2 D-isomerase / glutathione transferase: HPGDS; glutathione S-transferase kappa 1: GSTK1.
  Chloral hydrate => Trichloroacetate. Chloral hydrate + NAD+ <=> Trichloroacetate + NADH + H+ (R07104, EC 1.2.1.5). Catalysed by aldehyde dehydrogenase (NAD(P)+): 120753715, 120753724.
  Chloral hydrate => Trichloroethanol. Chloral hydrate + NADH + H+ <=> Trichloroethanol + NAD+ + H2O (R07105, EC 1.1.1.1). Catalysed by S-(hydroxymethyl)glutathione dehydrogenase / alcohol dehydrogenase: 120752950; alcohol dehydrogenase 1/7: 120752946, 120752947, 120752948, 120752949.
  Trichloroethanol <=> Trichloroethanol glucuronide. Trichloroethanol + UDP-glucuronate <=> Trichloroethanol glucuronide + UDP (R07106, EC 2.4.1.17). Catalysed by glucuronosyltransferase: 120753570, 120754854, 120754938, 120755014.
  Trichloroethene => S-(1,2-Dichlorovinyl)glutathione. Trichloroethene + Glutathione <=> S-(1,2-Dichlorovinyl)glutathione + Hydrochloric acid (R07100, EC 2.5.1.18). Catalysed by glutathione S-transferase: 120749763, 120749913, 120749914, 120749915, 120750046, 120750186, MGST1, MGST2, 120756126, MGST3, 120760619, GSTT2B, 120762779, 120762843; prostaglandin-H2 D-isomerase / glutathione transferase: HPGDS; glutathione S-transferase kappa 1: GSTK1.
  2-Bromoacetaldehyde => S-(Formylmethyl)glutathione. 2-Bromoacetaldehyde + Glutathione <=> S-(Formylmethyl)glutathione + Hydrobromic acid (R07116, EC 2.5.1.18). Catalysed by glutathione S-transferase: 120749763, 120749913, 120749914, 120749915, 120750046, 120750186, MGST1, MGST2, 120756126, MGST3, 120760619, GSTT2B, 120762779, 120762843; prostaglandin-H2 D-isomerase / glutathione transferase: HPGDS; glutathione S-transferase kappa 1: GSTK1.
  1,2-Dibromoethane => Glutathione episulfonium ion. 1,2-Dibromoethane + Glutathione + H+ <=> Glutathione episulfonium ion + 2 Hydrobromic acid (R07113, EC 2.5.1.18). Catalysed by glutathione S-transferase: 120749763, 120749913, 120749914, 120749915, 120750046, 120750186, MGST1, MGST2, 120756126, MGST3, 120760619, GSTT2B, 120762779, 120762843; prostaglandin-H2 D-isomerase / glutathione transferase: HPGDS; glutathione S-transferase kappa 1: GSTK1.
  Aflatoxin B1-exo-8,9-epoxide => Aflatoxin B1exo-8,9-epoxide-GSH. Aflatoxin B1-exo-8,9-epoxide + Glutathione <=> Aflatoxin B1exo-8,9-epoxide-GSH (R09409, EC 2.5.1.18). Catalysed by glutathione S-transferase: 120749763, 120749913, 120749914, 120749915, 120750046, 120750186, MGST1, MGST2, 120756126, MGST3, 120760619, GSTT2B, 120762779, 120762843; prostaglandin-H2 D-isomerase / glutathione transferase: HPGDS; glutathione S-transferase kappa 1: GSTK1.
  Aflatoxin B1-exo-8,9-epoxide => Aflatoxin B1 diol. Aflatoxin B1-exo-8,9-epoxide + H2O <=> Aflatoxin B1 diol (R09410, EC 3.3.2.9). Catalysed by microsomal epoxide hydrolase: 120750675, EPHX1.
  Aflatoxin B1 dialdehyde <=> 1,2,3,4-Tetrahydro-alpha,7-dihydroxy-beta-(hydroxymethyl)-9-methoxy-3,4-dioxocyclopenta[c][1]benzopyran-6-propanal (R09412). Catalysed by aflatoxin B1 aldehyde reductase: AKR7A2 (120762254).
  1,2,3,4-Tetrahydro-alpha,7-dihydroxy-beta-(hydroxymethyl)-9-methoxy-3,4-dioxocyclopenta[c][1]benzopyran-6-propanal <=> 6-[2,3-Dihydroxy-1-(hydroxymethyl)propyl]-1,2-dihydro-7-hydroxy-9-methoxy-cyclopenta[c][1]benzopyran-3,4-dione (R09414). Catalysed by aflatoxin B1 aldehyde reductase: AKR7A2.
  Aflatoxin B1 dialdehyde <=> alpha-(1,2-Dihydroxyethyl)-1,2,3,4-tetrahydro-7-hydroxy-9-methoxy-3,4-dioxocyclopenta[c][1]benzopyran-6-acetaldehyde (R09413). Catalysed by aflatoxin B1 aldehyde reductase: AKR7A2.
  alpha-(1,2-Dihydroxyethyl)-1,2,3,4-tetrahydro-7-hydroxy-9-methoxy-3,4-dioxocyclopenta[c][1]benzopyran-6-acetaldehyde <=> 6-[2,3-Dihydroxy-1-(hydroxymethyl)propyl]-1,2-dihydro-7-hydroxy-9-methoxy-cyclopenta[c][1]benzopyran-3,4-dione (R09415). Catalysed by aflatoxin B1 aldehyde reductase: AKR7A2.
  7,12-Dimethylbenz[a]anthracene => 1a,11b-Dihydro-4,9-dimethylbenz[a]anthra[3,4-b]oxirene. 7,12-Dimethylbenz[a]anthracene + Oxygen + NADPH + H+ <=> 1a,11b-Dihydro-4,9-dimethylbenz[a]anthra[3,4-b]oxirene + H2O + NADP+ (R09416, EC 1.14.14.1). Catalysed by cytochrome P450 family 1 subfamily B1: 120749971.
  1a,11b-Dihydro-4,9-dimethylbenz[a]anthra[3,4-b]oxirene => trans-3,4-Dihydro-3,4-dihydroxy-7,12-dimethylbenz[a]anthracene. 1a,11b-Dihydro-4,9-dimethylbenz[a]anthra[3,4-b]oxirene + H2O <=> trans-3,4-Dihydro-3,4-dihydroxy-7,12-dimethylbenz[a]anthracene (R09417, EC 3.3.2.9). Catalysed by microsomal epoxide hydrolase: 120750675, EPHX1.
  trans-3,4-Dihydro-3,4-dihydroxy-7,12-dimethylbenz[a]anthracene => (1aalpha,2beta,3alpha,11calpha)-1a,2,3,11c-Tetrahydro-6,11-dimethylbenzo[6,7]phenanthro[3,4-b]oxirene-2,3-diol. trans-3,4-Dihydro-3,4-dihydroxy-7,12-dimethylbenz[a]anthracene + Oxygen + NADPH + H+ <=> (1aalpha,2beta,3alpha,11calpha)-1a,2,3,11c-Tetrahydro-6,11-dimethylbenzo[6,7]phenanthro[3,4-b]oxirene-2,3-diol + H2O + NADP+ (R09418, EC 1.14.14.1). Catalysed by cytochrome P450 family 1 subfamily B1: 120749971.
  4-(N-Nitrosomethylamino)-1-(3-pyridyl)-1-butanone => 4-(Methylnitrosamino)-1-(3-pyridyl)-1-butanol. 4-(N-Nitrosomethylamino)-1-(3-pyridyl)-1-butanone + NADPH + H+ <=> 4-(Methylnitrosamino)-1-(3-pyridyl)-1-butanol + NADP+ (R09420, EC 1.1.1.146, 1.1.1.184). Catalysed by carbonyl reductase 1: CBR1 (120748797); corticosteroid 11-beta-dehydrogenase isozyme 1: 120762848, 120762855, 120763414.
  Links 4-(Methylnitrosamino)-1-(3-pyridyl)-1-butanol and 4-(Methylnitrosamino)-1-(3-pyridyl)-1-butanol glucuronide. 4-(Methylnitrosamino)-1-(3-pyridyl)-1-butanol + UDP-glucuronate <=> 4-(Methylnitrosamino)-1-(3-pyridyl)-1-butanol glucuronide + UDP (R09426, EC 2.4.1.17). Catalysed by glucuronosyltransferase: 120753570, 120754854, 120754938, 120755014.
  Links 4-(Methylnitrosamino)-1-(3-pyridyl)-1-butanol and NNAL-N-glucuronide. 4-(Methylnitrosamino)-1-(3-pyridyl)-1-butanol + UDP-glucuronate <=> NNAL-N-glucuronide + UDP (R09427, EC 2.4.1.17). Catalysed by glucuronosyltransferase: 120753570, 120754854, 120754938, 120755014.
  7,12-Dimethylbenz[a]anthracene => 7,12-Dimethylbenz[a]anthracene 5,6-oxide. 7,12-Dimethylbenz[a]anthracene + Oxygen + NADPH + H+ <=> 7,12-Dimethylbenz[a]anthracene 5,6-oxide + H2O + NADP+ (R09442, EC 1.14.14.1). Catalysed by cytochrome P450 family 1 subfamily B1: 120749971.
  7,12-Dimethylbenz[a]anthracene 5,6-oxide => trans-5,6-Dihydro-5,6-dihydroxy-7,12-dimethylbenz[a]anthracene. 7,12-Dimethylbenz[a]anthracene 5,6-oxide + H2O <=> trans-5,6-Dihydro-5,6-dihydroxy-7,12-dimethylbenz[a]anthracene (R09443, EC 3.3.2.9). Catalysed by microsomal epoxide hydrolase: 120750675, EPHX1.

[Compounds on the reference map, across all species]
Nicotine; Naphthalene; 1,4-Naphthoquinone; Naphthalene-1,2-diol; 1,2-Dihydronaphthalene-1,2-diol; Chloroacetic acid; Trichloroethene; Aflatoxin B1; Chloral hydrate; Trichloroethanol; Benzo[a]pyrene; Bromobenzene; 1,2-Dibromoethane; TCE epoxide; Dichloroacetate; Trichloroacetate; Aflatoxin B1exo-8,9-epoxide-GSH; 2-Naphthol; 1-Naphthol; 1,1-Dichloroethylene; 1-Nitronaphthalene; 4-Bromophenol; 9-Hydroxybenzo[a]pyrene; 1,2-Naphthoquinone; 1,2-Dihydroxy-3,4-epoxy-1,2,3,4-tetrahydronaphthalene; 1,4-Dihydroxynaphthalene; (1R,2S)-Naphthalene 1,2-oxide; (1S,2R)-Naphthalene 1,2-oxide; 1-Nitrosonaphthalene; N-Hydroxy-1-aminonaphthalene; 1-Naphthylamine; (1R)-Hydroxy-(2R)-glutathionyl-1,2-dihydronaphthalene; (1S)-Hydroxy-(2S)-glutathionyl-1,2-dihydronaphthalene; (1R)-Glutathionyl-(2R)-hydroxy-1,2-dihydronaphthalene; (1R)-Hydroxy-(2R)-N-acetyl-L-cysteinyl-1,2-dihydronaphthalene; (1R)-N-Acetyl-L-cysteinyl-(2R)-hydroxy-1,2-dihydronaphthalene; (1S)-Hydroxy-(2S)-N-acetyl-L-cysteinyl-1,2-dihydronaphthalene; (1R,2R)-3-[(1,2-Dihydro-2-hydroxy-1-naphthalenyl)thio]-2-oxopropanoic acid; 1-Nitronaphthalene-5,6-oxide; 1-Nitro-5,6-dihydroxy-dihydronaphthalene; 1-Nitronaphthalene-7,8-oxide; 1-Nitro-7-hydroxy-8-glutathionyl-7,8-dihydronaphthalene; 1-Nitro-7-glutathionyl-8-hydroxy-7,8-dihydronaphthalene; 1-Nitro-5-hydroxy-6-glutathionyl-5,6-dihydronaphthalene; 1-Nitro-5-glutathionyl-6-hydroxy-5,6-dihydronaphthalene; Bromobenzene-3,4-oxide; Bromobenzene-2,3-oxide; 2-Bromophenol; Bromobenzene-2,3-dihydrodiol; 4-Bromocatechol; Bromobenzene-3,4-dihydrodiol; 4-Bromophenol-2,3-epoxide; 4-Bromo-3,5-cyclohexadiene-1,2-dione; 3,4-Dihydro-3-hydroxy-4-S-glutathionyl bromobenzene; 2,3-Dihydro-2-S-glutathionyl-3-hydroxy bromobenzene; Benzo[a]pyrene-9,10-oxide; Benzo[a]pyrene-7,8-oxide; Benzo[a]pyrene-4,5-oxide; Benzo[a]pyrene-7,8-dihydrodiol; Benzo[a]pyrene-7,8-dihydrodiol-9,10-oxide; 9-Hydroxybenzo[a]pyrene-4,5-oxide; 4,5-Dihydro-4-hydroxy-5-S-glutathionyl-benzo[a]pyrene; 7,8-Dihydro-7-hydroxy-8-S-glutathionyl-benzo[a]pyrene; 1,1-Dichloroethylene epoxide; 2,2-Dichloroacetaldehyde; Chloroacetyl chloride; 2,2-Dichloro-1,1-ethanediol; S-(2,2-Dichloro-1-hydroxy)ethyl glutathione; 2-S-Glutathionyl acetate; 2-(S-Glutathionyl)acetyl glutathione; S-(2-Chloroacetyl)glutathione; 2-(S-Glutathionyl)acetyl chloride; Chloral; Dichloroacetyl chloride; S-(1,2-Dichlorovinyl)glutathione; Trichloroethanol glucuronide; 2-Bromoacetaldehyde; S-(Formylmethyl)glutathione; Thiodiacetic acid; Thiodiacetic acid sulfoxide; Glutathione episulfonium ion; S-(2-Hydroxyethyl)glutathione; S-(2-Hydroxyethyl)-N-acetyl-L-cysteine; S-[2-(N7-Guanyl)ethyl]-N-acetyl-L-cysteine; 4-(N-Nitrosomethylamino)-1-(3-pyridyl)-1-butanone; Aflatoxin M1; 7,12-Dimethylbenz[a]anthracene; 1a,11b-Dihydro-4,9-dimethylbenz[a]anthra[3,4-b]oxirene; trans-3,4-Dihydro-3,4-dihydroxy-7,12-dimethylbenz[a]anthracene; (1aalpha,2beta,3alpha,11calpha)-1a,2,3,11c-Tetrahydro-6,11-dimethylbenzo[6,7]phenanthro[3,4-b]oxirene-2,3-diol; 7-Hydroxymethyl-12-methylbenz[a]anthracene; 7-Hydroxymethyl-12-methylbenz[a]anthracene sulfate; 4-[(Hydroxymethyl)nitrosoamino]-1-(3-pyridinyl)-1-butanone; 4-(Nitrosoamino)-1-(3-pyridinyl)-1-butanone; 4-Hydroxy-1-(3-pyridinyl)-1-butanone; 4-Hydroxy-4-(methylnitrosoamino)-1-(3-pyridinyl)-1-butanone; 4-Oxo-1-(3-pyridyl)-1-butanone; N-Nitrosomethanamine; 3-Succinoylpyridine; 4-(Methylnitrosamino)-1-(3-pyridyl)-1-butanol; 1-(Methylnitrosoamino)-4-(3-pyridinyl)-1,4-butanediol; 5-(3-Pyridyl)-2-hydroxytetrahydrofuran; gamma-Hydroxy-3-pyridinebutanoate; alpha-[3-[(Hydroxymethyl)nitrosoamino]propyl]-3-pyridinemethanol; alpha-[3-(Nitrosoamino)propyl]-3-pyridinemethanol; 1-(3-Pyridinyl)-1,4-butanediol; Aflatoxin Q1; Aflatoxin B1-exo-8,9-epoxide; Aflatoxin B1 diol; Aflatoxin B1 dialdehyde; 6-[2,3-Dihydroxy-1-(hydroxymethyl)propyl]-1,2-dihydro-7-hydroxy-9-methoxy-cyclopenta[c][1]benzopyran-3,4-dione; 1,2,3,4-Tetrahydro-alpha,7-dihydroxy-beta-(hydroxymethyl)-9-methoxy-3,4-dioxocyclopenta[c][1]benzopyran-6-propanal; alpha-(1,2-Dihydroxyethyl)-1,2,3,4-tetrahydro-7-hydroxy-9-methoxy-3,4-dioxocyclopenta[c][1]benzopyran-6-acetaldehyde; Aflatoxin-M1-8,9-epoxide; Aflatoxin B1-endo-8,9-epoxide; 4-(Methylnitrosamino)-1-(1-oxido-3-pyridinyl)-1-butanone; 4-(Methylnitrosamino)-1-(3-pyridyl-N-oxide)-1-butanol; 7,12-Dimethylbenz[a]anthracene 5,6-oxide; 4-(Methylnitrosamino)-1-(3-pyridyl)-1-butanol glucuronide; NNAL-N-glucuronide; trans-5,6-Dihydro-5,6-dihydroxy-7,12-dimethylbenz[a]anthracene
